L-lysine degradation via saccharopine pathway in Setaria italica

Class: Amino-acid degradation. Proteins placed by automatic annotation (unreviewed entries).

Sub-pathway: glutaryl-CoA from L-lysine
Step 6 of 6: dihydrolipoyllysine-residue succinyltransferase (EC 2.3.1.61). Genes: LOC101780606 (K3Y7B0), LOC101786489 (K3YSH1)
  N(6)-[(R)-dihydrolipoyl]-L-lysyl-[protein] + succinyl-CoA = N(6)-[(R)-S(8)-succinyldihydrolipoyl]-L-lysyl-[protein] + CoA [RHEA:15213]

Not placed at a step:
Other members. Genes: LOC101756273 (K3YPH9)
